Organism: Brassica napus
Source: MapMan bin assignment (PLAZA 5.0)

Genes assigned to this bin (4):
A02p40230, A06p35330, C02p60220, C07p43190

MapMan bin: Secondary metabolism > phenolics > flavonoid biosynthesis > flavones > type-I flavone synthase
Identifier: 9.2.2.4.1
Parent bin: Secondary metabolism > phenolics > flavonoid biosynthesis > flavones
